EMBL GEMs Photobacterium aquae CGMCC 1 12159: Nucleotides
Organism: Photobacterium aquae CGMCC 1 12159
3 reactions and 3 genes.
The model file names no subsystems; reactions are grouped by the subsystem or pathway that their identifiers have in BiGG, VMH, KEGG or MetaCyc, so a group may be only a fragment of its pathway.

1. Adenylate kinase (CPK1)
   CMP + CTP ⇌ 2 CDP  (cytosol)
   Genes: WP_047877360.1

2. Adenylate kinase (CYTK2_1)
   CTP + DCMP ⇌ CDP + DCDP  (cytosol)
   Genes: WP_047877360.1

3. Sulfate adenylyltransferase (SADT), EC 2.7.7.4
   ATP + H+ + Sulfate → Adenosine 5'-phosphosulfate + Diphosphate  (cytosol)
   Genes: WP_047880126.1 and WP_047880158.1

Genes: WP_047877360.1, WP_047880126.1, WP_047880158.1